Clusters of the STRING functional association network
Organism: Ixodes scapularis
Each line gives the genes, then the name.

B7P8A8_IXOSC, B7PXP6_IXOSC, B7PXP7_IXOSC, B7PXS4_IXOSC, B7QAM0_IXOSC -> Threonine-tRNA ligase, class IIa, and Plastid
B7PFM6_IXOSC, B7PQ25_IXOSC, B7Q881_IXOSC, B7Q887_IXOSC, B7Q888_IXOSC, B7QIB3_IXOSC, B7QLB4_IXOSC, B7QM02_IXOSC -> Dsl1/NZR complex, and SNARE interactions in vesicular transport
B7P4N4_IXOSC, B7PAI3_IXOSC, B7PEJ4_IXOSC, B7PEJ5_IXOSC, B7PEU8_IXOSC, B7PK70_IXOSC, B7Q0A3_IXOSC, B7Q594_IXOSC, B7Q5P5_IXOSC, B7Q6L4_IXOSC, B7QHE2_IXOSC, B7QLV2_IXOSC -> Endosomal vesicle fusion, and Mon1-Ccz1 complex
B7P4N4_IXOSC, B7PAI3_IXOSC, B7PEU8_IXOSC, B7PK70_IXOSC, B7Q594_IXOSC -> HOPS complex
B7P141_IXOSC, B7P149_IXOSC, B7P1K8_IXOSC, B7P2I2_IXOSC, B7P4F9_IXOSC, B7P4G0_IXOSC, B7PD42_IXOSC, B7PET6_IXOSC, B7PM87_IXOSC, B7PRE8_IXOSC, B7PRV0_IXOSC, B7PSB3_IXOSC, B7PV97_IXOSC, B7PXU4_IXOSC, B7PZ51_IXOSC, B7Q0K1_IXOSC, B7Q0L9_IXOSC, B7Q0P6_IXOSC, B7Q1K3_IXOSC, B7Q2D9_IXOSC, B7Q4A4_IXOSC, B7Q5G7_IXOSC, B7Q891_IXOSC, B7Q8G5_IXOSC, B7QAG5_IXOSC, B7QAN9_IXOSC, B7QDW6_IXOSC, ISCW013552 -> Retrograde transport at the Trans-Golgi-Network
B7P149_IXOSC, B7P4F9_IXOSC, B7P4G0_IXOSC, B7PD42_IXOSC, B7PRE8_IXOSC, B7PRV0_IXOSC, B7PSB3_IXOSC, B7PV97_IXOSC, B7PZ51_IXOSC, B7Q0K1_IXOSC, B7Q0L9_IXOSC, B7Q0P6_IXOSC, B7Q1K3_IXOSC, B7Q2D9_IXOSC, B7Q4A4_IXOSC, B7Q891_IXOSC, B7Q8G5_IXOSC, B7QAG5_IXOSC, B7QDW6_IXOSC, ISCW013552 -> Golgi transport complex, and Ric1-Rgp1 guanyl-nucleotide exchange factor complex
B7PD42_IXOSC, B7PSB3_IXOSC, B7PV97_IXOSC, B7PZ51_IXOSC, B7Q0K1_IXOSC, B7Q0L9_IXOSC, B7Q1K3_IXOSC, B7Q4A4_IXOSC, B7Q891_IXOSC, B7QAG5_IXOSC -> Golgi transport complex
B7PSB3_IXOSC, B7PZ51_IXOSC, B7Q0K1_IXOSC, B7Q0L9_IXOSC, B7Q1K3_IXOSC -> Golgi transport complex
B7P149_IXOSC, B7P4F9_IXOSC, B7P4G0_IXOSC, B7Q2D9_IXOSC, B7Q8G5_IXOSC, B7QDW6_IXOSC -> Ric1-Rgp1 guanyl-nucleotide exchange factor complex, and Golgi to plasma membrane protein transport
B7P1K8_IXOSC, B7PET6_IXOSC, B7PM87_IXOSC, B7PXU4_IXOSC, B7Q5G7_IXOSC -> GARP complex
B7P2K4_IXOSC, B7P2P7_IXOSC, B7P364_IXOSC, B7P3A9_IXOSC, B7P3E7_IXOSC, B7P427_IXOSC, B7P454_IXOSC, B7P481_IXOSC, B7P4A7_IXOSC, B7P6E2_IXOSC, B7P6P0_IXOSC, B7P797_IXOSC, B7P7I4_IXOSC, B7P931_IXOSC, B7PAT7_IXOSC, B7PB89_IXOSC, B7PBS7_IXOSC, B7PDY5_IXOSC, B7PFM9_IXOSC, B7PHG6_IXOSC, B7PJP8_IXOSC, B7PKG8_IXOSC, B7PL48_IXOSC, B7PQE0_IXOSC, B7PTQ4_IXOSC, B7PUJ5_IXOSC, B7PV98_IXOSC, B7PVS0_IXOSC, B7PX27_IXOSC, B7PZR4_IXOSC, B7PZS8_IXOSC, B7Q050_IXOSC, B7Q0Z0_IXOSC, B7Q3V0_IXOSC, B7Q643_IXOSC, B7Q8D5_IXOSC, B7Q8D6_IXOSC, B7Q912_IXOSC, B7QAA7_IXOSC, B7QBL2_IXOSC, B7QC62_IXOSC, B7QCB7_IXOSC, B7QCH5_IXOSC, B7QCW2_IXOSC, B7QDY8_IXOSC, B7QE10_IXOSC, B7QF86_IXOSC, B7QFT9_IXOSC, B7QH49_IXOSC, B7QH68_IXOSC, B7QIF6_IXOSC, B7QJC8_IXOSC -> Mixed, incl. Vesicle coat, and Endoplasmic reticulum-Golgi intermediate compartment
B7P2K4_IXOSC, B7P2P7_IXOSC, B7P364_IXOSC, B7P3A9_IXOSC, B7P3E7_IXOSC, B7P427_IXOSC, B7P454_IXOSC, B7P481_IXOSC, B7P4A7_IXOSC, B7P6E2_IXOSC, B7P6P0_IXOSC, B7PAT7_IXOSC, B7PB89_IXOSC, B7PBS7_IXOSC, B7PDY5_IXOSC, B7PFM9_IXOSC, B7PKG8_IXOSC, B7PL48_IXOSC, B7PQE0_IXOSC, B7PTQ4_IXOSC, B7PUJ5_IXOSC, B7PV98_IXOSC, B7PX27_IXOSC, B7PZR4_IXOSC, B7PZS8_IXOSC, B7Q050_IXOSC, B7Q0Z0_IXOSC, B7Q643_IXOSC, B7Q8D5_IXOSC, B7Q8D6_IXOSC, B7Q912_IXOSC, B7QAA7_IXOSC, B7QBL2_IXOSC, B7QC62_IXOSC, B7QCB7_IXOSC, B7QCH5_IXOSC, B7QCW2_IXOSC, B7QFT9_IXOSC, B7QH49_IXOSC, B7QH68_IXOSC, B7QIF6_IXOSC -> Mixed, incl. Vesicle coat, and Endoplasmic reticulum-Golgi intermediate compartment
B7P2P7_IXOSC, B7P3A9_IXOSC, B7P3E7_IXOSC, B7P427_IXOSC, B7P454_IXOSC, B7P4A7_IXOSC, B7P6E2_IXOSC, B7P6P0_IXOSC, B7PB89_IXOSC, B7PKG8_IXOSC, B7PQE0_IXOSC, B7PTQ4_IXOSC, B7PV98_IXOSC, B7PX27_IXOSC, B7PZR4_IXOSC, B7Q0Z0_IXOSC, B7Q912_IXOSC, B7QAA7_IXOSC, B7QBL2_IXOSC, B7QC62_IXOSC, B7QCB7_IXOSC, B7QCH5_IXOSC, B7QCW2_IXOSC, B7QH49_IXOSC -> COPI vesicle coat, and emp24/gp25L/p24 family/GOLD
B7P2P7_IXOSC, B7P3A9_IXOSC, B7P3E7_IXOSC, B7P427_IXOSC, B7P454_IXOSC, B7P4A7_IXOSC, B7P6E2_IXOSC, B7P6P0_IXOSC, B7PKG8_IXOSC, B7PQE0_IXOSC, B7PV98_IXOSC, B7PX27_IXOSC, B7PZR4_IXOSC, B7QAA7_IXOSC, B7QBL2_IXOSC, B7QC62_IXOSC, B7QCB7_IXOSC, B7QCH5_IXOSC, B7QH49_IXOSC -> COPI vesicle coat, and emp24/gp25L/p24 family/GOLD
B7P2P7_IXOSC, B7P3A9_IXOSC, B7P3E7_IXOSC, B7PKG8_IXOSC, B7PQE0_IXOSC, B7PX27_IXOSC, B7QAA7_IXOSC, B7QCB7_IXOSC, B7QCH5_IXOSC, B7QH49_IXOSC -> COPI vesicle coat
B7P2P7_IXOSC, B7P3E7_IXOSC, B7QCB7_IXOSC, B7QCH5_IXOSC, B7QH49_IXOSC -> COPI vesicle coat
B7P427_IXOSC, B7P454_IXOSC, B7P6P0_IXOSC, B7PV98_IXOSC, B7PZR4_IXOSC -> emp24/gp25L/p24 family/GOLD
B7P2K4_IXOSC, B7P364_IXOSC, B7P481_IXOSC, B7PAT7_IXOSC, B7PBS7_IXOSC, B7PDY5_IXOSC, B7PFM9_IXOSC, B7PL48_IXOSC, B7PUJ5_IXOSC, B7PZS8_IXOSC, B7Q050_IXOSC, B7Q643_IXOSC, B7Q8D6_IXOSC, B7QFT9_IXOSC, B7QH68_IXOSC -> COPII-coated vesicle budding, and Legume-like lectin
B7P481_IXOSC, B7PAT7_IXOSC, B7PBS7_IXOSC, B7PDY5_IXOSC, B7PFM9_IXOSC, B7PL48_IXOSC, B7PUJ5_IXOSC, B7PZS8_IXOSC, B7Q643_IXOSC, B7QH68_IXOSC -> COPII vesicle coat, and DDHD domain
B7P481_IXOSC, B7PAT7_IXOSC, B7PBS7_IXOSC, B7PUJ5_IXOSC, B7PZS8_IXOSC -> COPII vesicle coat
B7P797_IXOSC, B7P7I4_IXOSC, B7P931_IXOSC, B7PHG6_IXOSC, B7PJP8_IXOSC, B7PVS0_IXOSC, B7Q3V0_IXOSC, B7QDY8_IXOSC, B7QE10_IXOSC, B7QF86_IXOSC, B7QJC8_IXOSC -> Mixed, incl. Putative GTP-ase activating proteins for the small GTPase, ARF, and Sec7 domain
B7P797_IXOSC, B7P7I4_IXOSC, B7P931_IXOSC, B7PVS0_IXOSC, B7Q3V0_IXOSC, B7QF86_IXOSC -> Sec7 domain, and Myb/SANT-like DNA-binding domain 4
B7PHG6_IXOSC, B7PJP8_IXOSC, B7QDY8_IXOSC, B7QE10_IXOSC, B7QJC8_IXOSC -> Putative GTP-ase activating proteins for the small GTPase, ARF, and phosphatidylinositol-3,4,5-trisphosphate binding
B7P2U2_IXOSC, B7P9F3_IXOSC, B7PC20_IXOSC, B7PCP5_IXOSC, B7PIH2_IXOSC, B7PKD1_IXOSC, B7PR58_IXOSC, B7PRY1_IXOSC, B7PSH4_IXOSC, B7PW52_IXOSC, B7Q0S6_IXOSC, B7Q7Q5_IXOSC, B7Q9D9_IXOSC, B7QAP0_IXOSC, B7QAP1_IXOSC, B7QCD0_IXOSC, B7QH45_IXOSC, B7QHS4_IXOSC -> TRAPP complex, and Homeostasis of number of cells within a tissue
B7P2U2_IXOSC, B7PC20_IXOSC, B7PIH2_IXOSC, B7PKD1_IXOSC, B7PRY1_IXOSC, B7PSH4_IXOSC, B7PW52_IXOSC, B7Q0S6_IXOSC, B7Q7Q5_IXOSC, B7QAP0_IXOSC, B7QCD0_IXOSC, B7QH45_IXOSC -> TRAPP complex
B7PC20_IXOSC, B7PIH2_IXOSC, B7PSH4_IXOSC, B7Q0S6_IXOSC, B7Q7Q5_IXOSC, B7QH45_IXOSC -> TRAPPII protein complex
B7P674_IXOSC, B7P7Z6_IXOSC, B7P8B4_IXOSC, B7P8C0_IXOSC, B7PEZ2_IXOSC, ISCW003920, B7PVG5_IXOSC, B7PXP8_IXOSC -> Mixed, incl. CTP synthase, and YchF, N-terminal
B7P0V4_IXOSC, B7P0W4_IXOSC, B7P5S4_IXOSC, B7P7K7_IXOSC, B7P7K8_IXOSC, B7PA89_IXOSC, B7PG72_IXOSC, B7PKX9_IXOSC, B7PXA7_IXOSC, B7Q2C6_IXOSC, B7Q619_IXOSC, B7Q9H7_IXOSC, B7QF95_IXOSC, B7QIT0_IXOSC, B7QJB6_IXOSC -> Golgi Cisternae Pericentriolar Stack Reorganization, and Lysozyme activity
B7PG72_IXOSC, B7PKX9_IXOSC, B7PXA7_IXOSC, B7Q2C6_IXOSC, B7QF95_IXOSC -> Golgi Cisternae Pericentriolar Stack Reorganization
B7P0V4_IXOSC, B7P0W4_IXOSC, B7P7K8_IXOSC, B7PA89_IXOSC, B7Q619_IXOSC, B7QIT0_IXOSC -> Mixed, incl. Lysozyme activity, and Proline-rich region binding
B7P0P5_IXOSC, B7P0S2_IXOSC, B7P145_IXOSC, B7P1S2_IXOSC, B7P4G4_IXOSC, B7P5F2_IXOSC, B7P5X7_IXOSC, B7PAD8_IXOSC, B7PAF7_IXOSC, B7PCL3_IXOSC, B7PCL4_IXOSC, B7PFL2_IXOSC, B7PFZ5_IXOSC, B7PIZ1_IXOSC, B7PJC2_IXOSC, B7PJP6_IXOSC, B7PJS5_IXOSC, B7PL79_IXOSC, B7PQE2_IXOSC, B7PQG5_IXOSC, B7PQG8_IXOSC, B7PQS4_IXOSC, B7PR09_IXOSC, B7PRU2_IXOSC, B7PRX3_IXOSC, B7PSW3_IXOSC, B7PT87_IXOSC, B7PU44_IXOSC, B7PVE3_IXOSC, B7PVH6_IXOSC, B7PZ00_IXOSC, B7Q2W4_IXOSC, B7Q2X8_IXOSC, B7Q4D2_IXOSC, B7Q4D3_IXOSC, B7Q699_IXOSC, B7Q7R1_IXOSC, B7QA33_IXOSC, B7QCS6_IXOSC, B7QDB4_IXOSC, B7QFX7_IXOSC, B7QGE0_IXOSC, B7QHS7_IXOSC, B7QHT0_IXOSC, B7QIZ6_IXOSC, B7QK75_IXOSC, B7QK76_IXOSC -> Mixed, incl. RAB geranylgeranylation, and Exocyst
B7P0P5_IXOSC, B7P145_IXOSC, B7P1S2_IXOSC, B7P4G4_IXOSC, B7P5X7_IXOSC, B7PAF7_IXOSC, B7PFL2_IXOSC, B7PFZ5_IXOSC, B7PIZ1_IXOSC, B7PJP6_IXOSC, B7PJS5_IXOSC, B7PL79_IXOSC, B7PQE2_IXOSC, B7PQS4_IXOSC, B7PR09_IXOSC, B7PRX3_IXOSC, B7PU44_IXOSC, B7PVE3_IXOSC, B7PVH6_IXOSC, B7PZ00_IXOSC, B7Q2W4_IXOSC, B7Q2X8_IXOSC, B7Q4D2_IXOSC, B7Q4D3_IXOSC, B7Q699_IXOSC, B7Q7R1_IXOSC, B7QCS6_IXOSC, B7QDB4_IXOSC, B7QGE0_IXOSC, B7QHS7_IXOSC, B7QHT0_IXOSC, B7QIZ6_IXOSC, B7QK75_IXOSC, B7QK76_IXOSC -> Exocyst, and RAB geranylgeranylation
B7P0P5_IXOSC, B7P145_IXOSC, B7P4G4_IXOSC, B7P5X7_IXOSC, B7PFZ5_IXOSC, B7PJP6_IXOSC, B7PJS5_IXOSC, B7PQE2_IXOSC, B7PQS4_IXOSC, B7PR09_IXOSC, B7PU44_IXOSC, B7PVE3_IXOSC, B7PZ00_IXOSC, B7QCS6_IXOSC, B7QGE0_IXOSC, B7QHT0_IXOSC, B7QK75_IXOSC, B7QK76_IXOSC -> Mixed, incl. Exocyst, and Golgi to plasma membrane transport vesicle
B7P0P5_IXOSC, B7P145_IXOSC, B7P4G4_IXOSC, B7P5X7_IXOSC, B7PFZ5_IXOSC, B7PJP6_IXOSC, B7PJS5_IXOSC, B7PR09_IXOSC, B7PU44_IXOSC, B7PVE3_IXOSC, B7QHT0_IXOSC, B7QK75_IXOSC, B7QK76_IXOSC -> Exocyst, and Golgi to plasma membrane transport vesicle
B7P145_IXOSC, B7P5X7_IXOSC, B7PFZ5_IXOSC, B7PJS5_IXOSC, B7PR09_IXOSC, B7PVE3_IXOSC -> Exocyst
B7P1S2_IXOSC, B7PFL2_IXOSC, B7PIZ1_IXOSC, B7PL79_IXOSC, B7PRX3_IXOSC, B7Q2W4_IXOSC, B7Q2X8_IXOSC, B7Q4D2_IXOSC, B7Q4D3_IXOSC, B7Q7R1_IXOSC, B7QDB4_IXOSC, B7QHS7_IXOSC, B7QIZ6_IXOSC -> Mixed, incl. Rab-protein geranylgeranyltransferase complex, and Autolysosome membrane
B7P1S2_IXOSC, B7PFL2_IXOSC, B7PIZ1_IXOSC, B7PRX3_IXOSC, B7Q2X8_IXOSC, B7Q7R1_IXOSC, B7QIZ6_IXOSC -> Rab-protein geranylgeranyltransferase complex, and GDP dissociation inhibitor
B7P5F2_IXOSC, B7PAD8_IXOSC, B7PJC2_IXOSC, B7PRU2_IXOSC, B7PSW3_IXOSC, B7QFX7_IXOSC -> Domain in Tre-2, BUB2p, and Cdc16p. Probable Rab-GAPs., and Chitosome
B7P2F7_IXOSC, B7PAE0_IXOSC, B7PKQ2_IXOSC, B7PKQ3_IXOSC, B7PLK7_IXOSC, B7PMB7_IXOSC, B7PMB8_IXOSC, B7PNJ7_IXOSC, B7PTH0_IXOSC, B7PTH1_IXOSC, B7PTV6_IXOSC, B7PXW6_IXOSC, B7Q5G4_IXOSC, B7Q5G5_IXOSC, B7Q5R1_IXOSC, B7Q6I7_IXOSC, B7QBI6_IXOSC, B7QGJ1_IXOSC, B7QI18_IXOSC, B7QJK3_IXOSC, B7QJM3_IXOSC, B7QJM4_IXOSC -> Mixed, incl. Endocytic vesicle, and FYVE zinc finger
B7P2F7_IXOSC, B7PAE0_IXOSC, B7PKQ2_IXOSC, B7PKQ3_IXOSC, B7PLK7_IXOSC, B7PMB7_IXOSC, B7PNJ7_IXOSC, B7PTH0_IXOSC, B7PTH1_IXOSC, B7PTV6_IXOSC, B7PXW6_IXOSC, B7Q5R1_IXOSC, B7QBI6_IXOSC, B7QGJ1_IXOSC, B7QI18_IXOSC, B7QJM3_IXOSC, B7QJM4_IXOSC -> Mixed, incl. Domain present in VPS9, and Endosomal vesicle fusion
